# Coenzyme metabolism > chlorophyll metabolism > chlorophyll catabolism > PAO-phyllobilin pathway > fluorescent chlorophyll catabolite (FCC) deformylase

Organism: Schrenkiella parvula
Source: MapMan bin assignment (PLAZA 5.0)

Genes assigned to this bin (1):
- Sp3g02470

Identifier: 7.13.2.5.5
Parent bin: Coenzyme metabolism > chlorophyll metabolism > chlorophyll catabolism > PAO-phyllobilin pathway
